Organism: Triticum urartu
Source: WheataCyc enzyme list, placed on PMN pathways by enzyme name (computationally predicted pathway/genome database)

Steps:
1. chitin + H2O => 2 chitodextrin (EC 3.2.1.14)
   enzyme: endochitinase, encoded by TuG1812G0200005184.01, TuG1812G0100004234.01, TuG1812G0200006288.01, TuG1812G0300001482.01, TuG1812G0300001544.01, TuG1812S0001379400.01, TuG1812G0600002154.01, TuG1812S0002690000.01, TuG1812S0002898700.01, TuG1812S0003102000.01, TuG1812S0003102200.01, TuG1812G0500004276.01, TuG1812G0300002826.01, TuG1812G0500000557.01, TuG1812G0300003071.01, TuG1812G0300003072.01, TuG1812G0100001007.01, TuG1812G0400000014.01, TuG1812G0100001591.01, TuG1812G0300003895.01, TuG1812G0500005144.01, TuG1812G0200003181.01, TuG1812G0700000931.01, TuG1812G0300004097.01, TuG1812G0300004098.01, TuG1812G0300004099.01, TuG1812G0300004100.01, TuG1812G0300004103.01, TuG1812G0100002416.01, TuG1812G0100002418.01, TuG1812G0700001161.01, TuG1812G0700001166.01, TuG1812G0700001171.01, TuG1812G0700001172.01, TuG1812G0100002914.01, TuG1812G0100003246.01, TuG1812G0200004053.01, TuG1812G0200004054.01, TuG1812G0200004055.01
2. a chitodextrin [out] => a chitodextrin [in]
   no enzyme is linked to this step in the database
3. a chitodextrin + n H2O => n N,N'-diacetylchitobiose + N,N',N''-triacetylchitotriose (EC 3.2.1.202)
   no enzyme is linked to this step in the database
4. N,N',N''-triacetylchitotriose + H2O => N,N'-diacetylchitobiose + N-acetyl-D-glucosamine (EC 3.2.1.52)
   no enzyme is linked to this step in the database
5. N,N'-diacetylchitobiose + H2O => 2 N-acetyl-D-glucosamine (EC 3.2.1.52)
   no enzyme is linked to this step in the database
   follows step 3

Genes (39): TuG1812G0200005184.01, TuG1812G0100004234.01, TuG1812G0200006288.01, TuG1812G0300001482.01, TuG1812G0300001544.01, TuG1812S0001379400.01, TuG1812G0600002154.01, TuG1812S0002690000.01, TuG1812S0002898700.01, TuG1812S0003102000.01, TuG1812S0003102200.01, TuG1812G0500004276.01, TuG1812G0300002826.01, TuG1812G0500000557.01, TuG1812G0300003071.01, TuG1812G0300003072.01, TuG1812G0100001007.01, TuG1812G0400000014.01, TuG1812G0100001591.01, TuG1812G0300003895.01, TuG1812G0500005144.01, TuG1812G0200003181.01, TuG1812G0700000931.01, TuG1812G0300004097.01, TuG1812G0300004098.01, TuG1812G0300004099.01, TuG1812G0300004100.01, TuG1812G0300004103.01, TuG1812G0100002416.01, TuG1812G0100002418.01, TuG1812G0700001161.01, TuG1812G0700001166.01, TuG1812G0700001171.01, TuG1812G0700001172.01, TuG1812G0100002914.01, TuG1812G0100003246.01, TuG1812G0200004053.01, TuG1812G0200004054.01, TuG1812G0200004055.01

This is the pathway chitin degradation II (Vibrio)

Identifier: PWY-6902
Pathway class: Chitin Degradation; Glycan Pathways
Evidence in the reference record: computational

Summary (from the reference record of this pathway):
General Background Chitin is the second most abundant biologically produced polymer (cellulose is the most abundant). Chitin is found in the cell walls of fungi, yeast and green algae, as well as the exoskeletons of crustaceans (including planktonic types) and insects. In the marine environment chitin is an abundant polysaccharide that is a source of carbon and nitrogen for marine organisms. Its degradation by several genera of marine chitinolytic bacteria is part of the cycling of nutrients in ocean water. In addition to ocean water, chitinase genes have been identified in bacteria from freshwater and saline lakes, estuaries, and soil. Within bacteria, the ability to degrade chitin appears to be limited to the Proteobacteria, Bacteroidetes, Actinobacteria and Firmicutes (in [PMID 17933912] and reviewed in [PMID 21607543]). Some bacterial species have been shown to contain multiple chitinase genes to efficiently utilize different forms of chitin and some of its by-products [PMID 16535505]. Chitin degradation is also important in the terrestrial environment where it is degraded by chitinolytic enzymes in plants, fungi, insects and mammals, as well as other bacteria. The pathway shown here is the beginning of the chitin catabolic pathway as studied in the family Vibrionaceae (the later part of the pathway is described in chitin derivatives degradation. However, since the enzymes EC 3.2.1.14, chitinase and EC 3.2.1.52, β-N-acetylhexosaminidase are also found in many other organisms, this segment of the pathway is potentially present in a wide taxonomic range. About This Pathway The chitin catabolic pathway has been studied in species of the genus Vibrio [PMID 1761533, 11850417, 17933912, 19553519]. The proposed pathway shown here for Vibrio cholerae and Vibrio furnissii involves a core set of genes that appear to be conserved in members of the family Vibrionaceae. The predicted gene functions are based on a combination of biochemical evidence in Vibrio species, microarray expression data, experimental evidence, and bioinformatic predictions [PMID 17933912]. Overall, chitin utilization is a highly complex process that has been divided into several stages (sensing, attachment, extracellular degradation, uptake and catabolism) and involves many genes [PMID 14699052, 14983042]. The overall pathway spans the extracellular space, periplasm, and cytosol. This pathway shows reactions that can occur in the extracellular space and periplasm, as proposed and summarized in [PMID 17933912]. The cytosolic reactions are shown in pathway chitin derivatives degradation as indicated by the pathway link. Several extracellular chitinases break down the chitin polymer into chitodextrins greater than two residues in length (N-acetyl-D-glucosamine oligosaccharides, GlcNAcn) [PMID 9791107, 14983042, 16535505]. These oligosaccharides are transported into the periplasm via a specific outer membrane known as chitoporin [PMID 10913115]. Any GlcNAc monomers (N-acetyl-D-glucosamine) or GlcNAc dimers (N,N'-diacetylchitobiose) are believed to enter via nonspecific outer membrane porins (not shown) [PMID 17933912]. In the periplasm, chitodextrinases [PMID 8969204] and β-N-acetylglucosaminidases [PMID 8969205] degrade the GlcNAc oligosaccharides to monomers and dimers. The dimer (N,N'-diacetylchitobiose) is transported across the inner membrane into the cytosol by an ABC-type transporter (as shown in pathway chitin derivatives degradation) [PMID 14699052, 8969203, 17933912]. The monomer (N-acetyl-D-glucosamine) can be transported across the inner membrane into the cytosol with concomitant phosphorylation to N-acetyl-D-glucosamine 6-phosphate by a PTSGlcNAc transporter (as shown in pathway chitin derivatives degradation) [PMID 8969209, 14699052, 17933912]. The Vibrio furnissii GlcNAc/Glc PTS permease has been partially characterized [PMID 8969209]. Although not shown in this pathway, it has been suggested that because some forms of natural chitin can contain deacetylated residues (see chitin deacetylase and [PMID 16878976]) partially deacetylated chitooligosaccharides might also be found in the periplasm ([PMID 17933912]). For example, the disaccharide GlcNAc-GlcN (N-acetyl-β-D-glucosaminyl-(1→4)-D-glucosamine) was proposed to be catabolized in the periplasm by a deacetylase (VC1280) [PMID 17933912]. However, the VC1280 enzyme (see chitin oligosaccharide deacetylase) was shown by [PMID 17884842] to be secreted into the extracellular medium. It was specific for the penultimate GlcNAc moiety at the nonreducing end of chitooligosaccharides, but its action on substrate GlcNAc-GlcN was not experimentally tested. If the proposed product (GlcN)2 (chitobiose) is present in the periplasm, it could undergo PTS transport into the cytosol with concomitant phosphorylation [PMID 14983042, 17933912] as shown in pathway chitin derivatives degradation. Some other Vibrio species such as Vibrio parahaemolyticus and Vibrio alginolyticus, contain a gene that encodes an extracellular chitin disaccharide deacetylase, EC 3.5.1.105 (see chitin oligosaccharide deacetylase and chitin disaccharide deacetylase for these organisms, respectively). These enzymes hydrolyze the acetamide bond at the reducing end residue of N,N'-diacetylchitobiose (the major hydrolysis product of extracellular chitinase) to produce extracellular GlcNAc-GlcN (N-acetyl-β-D-glucosaminyl-(1→4)-D-glucosamine). This latter compound has been shown in Vibrio parahaemolyticus to be a specific inducer of chitinolytic enzyme synthesis and also a chemotactic attractant in these organisms [PMID 19553519, 21575022]. Carnivorous Plants A few plants have specialized their physiology to consume and digest insects as a source of nutrients [PMID 20009546]. Several species of carnivorous plants are known, including Nepenthes, popularly known as the pitcher plant. These plants produce pitchers, specialized morphological adaptations geared to trap, retain and digest insects [PMID 21135573]. The pitchers contain a highly acidic fluid rich in digestive enzymes. Studies have shown that when a prey is trapped the pH in the pitcher fluid drops due to the activity of proton pumps [PMID 11525511]. Several enzymes have been reported in the pitcher fluid, including β-D-xylosidase, β-1,3-glucanase and chitinases. The chitinases are essential for the degradation of the hard chitin exteriors of the insect prey [PMID 18183948].
